Protein biosynthesis > organelle machinery > mitochondrial ribosome biogenesis > small ribosomal subunit proteome > component mS23
Glycine max, MapMan bin assignment (MapMan store resource 533)

Identifier: 17.6.1.3.21
Parent bin: Protein biosynthesis > organelle machinery > mitochondrial ribosome biogenesis > small ribosomal subunit proteome

Genes assigned to this bin (3):
- LOC100527021 (uncharacterized LOC100527021)
- LOC100817240 (uncharacterized LOC100817240)
- LOC100788973 (uncharacterized LOC100788973)
